Glycine biosynthesis in Duganella vulcania

Class: Amino-acid biosynthesis. Proteins placed by automatic annotation (unreviewed entries).

Sub-pathway: glycine from L-serine
Step 1 of 1: glycine hydroxymethyltransferase (EC 2.1.2.1). Genes: glyA (GTP81_09780, A0A845GKJ4)
  (6R)-5,10-methylene-5,6,7,8-tetrahydrofolate + glycine + H2O = (6S)-5,6,7,8-tetrahydrofolate + L-serine [RHEA:15481]
